Organism: Ornithorhynchus anatinus. Proteins placed by automatic annotation (unreviewed entries).

Sub-pathway: AMP from adenine
Step 1 of 1: adenine phosphoribosyltransferase (EC 2.4.2.7). Genes: APRT (A0A6I8PF99)
  AMP + diphosphate = 5-phospho-alpha-D-ribose 1-diphosphate + adenine [RHEA:16609]

Sub-pathway: AMP from adenosine
Step 1 of 1: adenosine kinase (EC 2.7.1.20). Genes: ADK (F6U8H6)
  adenosine + ATP = AMP + ADP + H(+) [RHEA:20824]

Pathway: AMP biosynthesis via salvage pathway (purine metabolism) in Ornithorhynchus anatinus.
